Quorum sensing - Clostridium cadaveris
KEGG pathway ccaa02024
Organism: Clostridium cadaveris (Prokaryotes > Bacteria > Clostridia > Clostridium)
Genes are placed on KEGG's reference pathway by orthology. The organism may not use every step.
Class: Cellular Processes > Cellular community - prokaryotes

Genes
hfq (KQH81_08295): RNA chaperone Hfq [K03666]
KQH81_12595: ABC transporter ATP-binding protein [K02052]
KQH81_01095: ABC transporter substrate-binding protein [K01999]
KQH81_17235: ABC transporter substrate-binding protein [K01999]
KQH81_01100: branched-chain amino acid ABC transporter permease [K01997]
KQH81_17230: branched-chain amino acid ABC transporter permease [K01997]
KQH81_01105: branched-chain amino acid ABC transporter permease [K01998]
KQH81_17225: branched-chain amino acid ABC transporter permease [K01998]
KQH81_01110: ABC transporter ATP-binding protein [K01995]
KQH81_17220: ABC transporter ATP-binding protein [K01995]
KQH81_01115: ABC transporter ATP-binding protein [K01996]
KQH81_17215: ABC transporter ATP-binding protein [K01996]
KQH81_01415: AMP-binding protein [K01897; EC 6.2.1.3]
ribD (KQH81_16245): bifunctional diaminohydroxyphosphoribosylaminopyrimidine deaminase/5-amino-6-(5-phosphoribosylamino)uracil reductase RibD [K11752; EC 3.5.4.26, 1.1.1.193]
KQH81_16910: DMT family transporter [K09936]
KQH81_05765: cyclic lactone autoinducer peptide [K07800]
KQH81_05760: accessory gene regulator
KQH81_13930: hypothetical protein [K15580]
KQH81_01065: ABC transporter substrate-binding protein [K02035]
KQH81_03430: ABC transporter substrate-binding protein [K02035]
KQH81_08745: ABC transporter substrate-binding protein [K02035]
KQH81_12370: ABC transporter substrate-binding protein [K02035]
KQH81_14015: peptide ABC transporter substrate-binding protein [K02035]
KQH81_03435: ABC transporter permease [K02033]
KQH81_08750: ABC transporter permease [K02033]
KQH81_12365: ABC transporter permease [K02033]
KQH81_14010: ABC transporter permease [K02033]
KQH81_03440: ABC transporter permease [K02034]
KQH81_08755: ABC transporter permease [K02034]
KQH81_12360: ABC transporter permease [K02034]
KQH81_14005: ABC transporter permease [K02034]
KQH81_03445: ATP-binding cassette domain-containing protein [K02031]
KQH81_08760: ABC transporter ATP-binding protein [K02031]
KQH81_14000: ABC transporter ATP-binding protein [K02031]
KQH81_08765: ATP-binding cassette domain-containing protein [K02032]
KQH81_13995: dipeptide ABC transporter ATP-binding protein [K02032]
yidC (KQH81_17470): membrane protein insertase YidC [K03217]
secE (KQH81_15625): preprotein translocase subunit SecE [K03073]
secG (KQH81_04830): preprotein translocase subunit SecG [K03075]
secY (KQH81_15455): preprotein translocase subunit SecY [K03076]
yajC (KQH81_07115): preprotein translocase subunit YajC [K03210]
secA (KQH81_13235): preprotein translocase subunit SecA [K03070; EC 7.4.2.8]
ftsY (KQH81_07775): signal recognition particle-docking protein FtsY [K03110]
ffh (KQH81_07785): signal recognition particle protein [K03106; EC 3.6.5.4]
spo0A (KQH81_08420): sporulation transcription factor Spo0A [K07699]
KQH81_02160: hypothetical protein [K01114; EC 3.1.4.3]
